Reactions with no subsystem in Rhodopirellula baltica SH 1
Subsystem of EMBL GEMs Rhodopirellula baltica SH 1, a genome-scale metabolic model of Rhodopirellula baltica SH 1. It holds 17 reactions and 13 genes.

reaction | equation | compartment | EC | gene rule | PMID
ALCD3: Alcohol dehydrogenase (propanol) | NAD+ + 1-Propanol ⇌ H+ + NADH + Propanal | cytosol | 1.1.1.202 | NP_869623.1 | -
ASR2: Arsenate reductase (thioredoxin) | Arsenate + Reduced thioredoxin → Arsenite + H2O + Oxidized thioredoxin | cytosol | 1.20.4.4 | NP_869808.1 | -
CPPPGOAN2_1: Oxygen Independent coproporphyrinogen-III oxidase | 2 S-Adenosyl-L-methionine + Coproporphyrinogen III + 2 NADPH + 2 Ferredoxin (oxidized form 4:2) → 2 CO2 + 2 5'-Deoxyadenosine + 2 H+ + 2 L-Methionine + 2 NADP+ + Protoporphyrinogen IX + 2 Ferredoxin (reduced form 4:2) | cytosol | - | NP_869119.1 | -
Growth: Biomass reaction | 0.000215957 10-Formyltetrahydrofolate + 0.497466 L-Alanine + 0.000215957 S-Adenosyl-L-methionine + 0.286451 L-Arginine + 0.233442 L-Asparagine + 0.233442 L-Aspartate + 52.4155 ATP + 0.00504062 Calcium + 0.00504062 Chloride + 0.000557809 CoA + 9.68419e-05 Co2+ + 0.129292 CTP + 0.000686609 Cu2+ + 0.0886878 L-Cysteine + 0.0253397 DATP + 0.0261638 DCTP + 0.0261638 DGTP + 0.0253397 DTTP + 0.000215957 FAD + 0.00650293 Fe2+ + 0.00756142 Fe3+ + 0.254849 L-Glutamine + 0.254849 L-Glutamate + 0.59329 Glycine + 0.208303 GTP + 47.0666 H2O + 0.0917461 L-Histidine + 0.281354 L-Isoleucine + 0.189029 Potassium + 0.436303 L-Leucine + 0.332324 L-Lysine + 0.148832 L-Methionine + 0.00840103 Magnesium + 0.000215957 5,10-Methylenetetrahydrofolate + 0.000669178 Mn2+ + 9.68419e-05 Menaquinol 8 + 0.00177318 NAD+ + 0.000432883 NADP+ + 0.179414 L-Phenylalanine + 0.214074 L-Proline + 0.000215957 Pyridoxal 5'-phosphate + 0.000215957 Riboflavin + 0.208977 L-Serine + 0.004201 Sulfate + 0.000215957 5,6,7,8-Tetrahydrofolate + 0.000215957 Thiamine diphosphate + 0.245675 L-Threonine + 0.0550478 L-Tryptophan + 0.133541 L-Tyrosine + 0.0968419 Undecaprenyl-diphospho-N-acetylmuramoyl-(N-acetylglucosamine)-L-ala-D-glu-meso-2,6-diaminopimeloyl-D-ala-D-ala + 0.139553 UTP + 0.409798 L-Valine + 0.000330231 Zinc → 52.2462 ADP + 52.2462 H+ + 52.242 Phosphate + 0.749462 Diphosphate | cytosol | - | - | -
CYSTAi: Cysteine transaminase irreversible | L-Glutamate + Mercaptopyruvate → 2-Oxoglutarate + L-Cysteine | cytosol | 2.6.1.3 | - | -
CYSLY3: Cysteine lyase (nadph) | L-Cysteine + H+ + NADPH → L-Alanine + Hydrogen sulfide + NADP+ | cytosol | - | NP_867805.1 | -
SCYSSL_1: SCYSSL | 2 Reduced glutathione + S-Sulfo-L-cysteine ⇌ L-Cysteine + Oxidized glutathione + H+ + Sulfite | cytosol | - | - | -
GTHPe_1: Glutathione peroxidase | Oxidized glutathione + 2 H2O ⇌ 2 Reduced glutathione + Hydrogen peroxide | extracellular space | - | NP_864822.1 | -
ICH: IMP cyclohydrolase | 5-Formamido-1-(5-phospho-D-ribosyl)imidazole-4-carboxamide → H2O + IMP | cytosol | 3.5.4.10 | NP_869249.1 | -
KARA1i: Acetohydroxy acid isomeroreductase | (S)-2-Acetolactate + H+ + NADPH → (R)-2,3-Dihydroxy-3-methylbutanoate + NADP+ | cytosol | 1.1.1.86 | NP_869114.1 | -
KAT7: 3-ketoacyl-CoA thiolase | 3-Oxohexadecanoyl-CoA + CoA → Acetyl-CoA + Tetradecanoyl-CoA (n-C14:0CoA) | cytosol | 2.3.1.9 | - | -
PGK_1: Phosphoglycerate kinase | 3-Phospho-D-glyceroyl phosphate + ADP ⇌ 3-Phospho-D-glycerate + ATP | cytosol | - | NP_869456.1 | -
PGM_1: Phosphoglycerate mutase | 3-Phospho-D-glycerate ⇌ D-Glycerate 2-phosphate | cytosol | 5.4.2.12 | NP_864479.1 or NP_868437.1 | -
ALAD_syn: L-alanine dehydrogenase | H+ + NADH + Ammonium + Pyruvate → L-Alanine + H2O + NAD+ | cytosol | 1.4.1.1 | NP_864377.1 | -
CYSTGL_1: Cystathionine g lyase | H2O + L Cystathionine → 2-Oxobutanoate + L-Cysteine + Ammonium | cytosol | - | NP_867260.1 | -
CYSTL_1: Cystathionine b lyase | H2O + L Cystathionine → L-Homocysteine + Ammonium + Pyruvate | cytosol | - | NP_867260.1 | -
CYSTS_2: Cystathionine b synthase | L-Homocysteine + L-Serine → H2O + L Cystathionine | cytosol | - | NP_866067.1 | -